Steroid biosynthesis in Burkholderia sp. (strain CCGE1003)
Subsystem of Path2Models BMID000000141562, a genome-scale metabolic model of Burkholderia sp. (strain CCGE1003). It holds 3 reactions and 3 genes.
The model assigns no subsystems; reactions are grouped by the KEGG pathway of their KEGG reaction, so a group may be only a fragment of its pathway. Arrows are two-way because the pipeline did not curate directions.

1. farnesyl-diphosphate:farnesyl-diphosphate farnesyltransferase, EC 2.5.1.-, 2.5.1.103, 2.5.1.21, 2.5.1.96
   2 Farnesyl diphosphate <=> diphosphate(3-) + presqualene diphosphate  (intracellular)
   Genes: BC1003_4920 or MetaCyc_GBXV_4994_MONOMER or MetaCyc_GBXV_1616_MONOMER

2. presqualene-diphosphate diphosphate-lyase (reducing, squalene-forming), EC 1.3.1.-, 1.3.1.96, 2.5.1.21
   H(+) + presqualene diphosphate + NADPH <=> diphosphate(3-) + squalene + NADP(+)  (intracellular)
   Genes: BC1003_4920 or MetaCyc_GBXV_4994_MONOMER or MetaCyc_GBXV_1616_MONOMER

3. squalene,NADPH:oxygen oxidoreductase (2,3-epoxidizing), EC 1.14.13.132, 1.14.99.7
   H(+) + squalene + dioxygen + NADPH <=> (S)-2,3-epoxysqualene + H2O + NADP(+)  (intracellular)